Cellular respiration > oxidative phosphorylation > cytochrome c oxidase complex > core components > component COX5b
Brachypodium distachyon, MapMan bin assignment (PLAZA 5.0)

Identifier: 2.4.5.1.4
Parent bin: Cellular respiration > oxidative phosphorylation > cytochrome c oxidase complex > core components

Genes assigned to this bin (2):
- LOC100825852 (putative cytochrome c oxidase subunit 5b-like)
- LOC100822958 (putative cytochrome c oxidase subunit 5b-like)
